Organism: Rhagologus leucostigma. Proteins placed by automatic annotation (unreviewed entries).

Sub-pathway: FMN from riboflavin (ATP route)
Step 1 of 1: riboflavin kinase (EC 2.7.1.26). Genes: Rfk (RHALEU_R04097, A0A7K8CEY8)
  riboflavin + ATP = FMN + ADP + H(+) [RHEA:14357]

Pathway: FMN biosynthesis (cofactor biosynthesis) in Rhagologus leucostigma.
